MapMan bin: DNA damage response > photoreactivation
Species: Chenopodium quinoa
Database: MapMan bin assignment (MapMan store resource 546)
Identifier: 14.9
Parent bin: DNA damage response
Child terms with annotated genes: DNA damage response > photoreactivation > 6-4-type photolyase (UVR3) (2); DNA damage response > photoreactivation > class II photolyase (PHR1) (2)

DNA damage response > photoreactivation > 6-4-type photolyase (UVR3) (2):
- aur62011574-ra
- aur62016390-ra

DNA damage response > photoreactivation > class II photolyase (PHR1) (2):
- aur62010516-ra
- aur62017386-ra
